Chlorocyclohexane and chlorobenzene degradation - Janibacter sp. YB324
KEGG pathway jay00361
Organism: Janibacter sp. YB324 (Prokaryotes > Bacteria > Actinomycetota > Janibacter)
Projected from a reference pathway through KEGG orthologs, so not all of it need apply to this organism.
Only part of this genome's gene assignments is listed here.
Class: Metabolism > Xenobiotics biodegradation and metabolism

## Reactions
  Benzene => Phenol. Benzene + Oxygen + NADH + H+ <=> Phenol + NAD+ + H2O (R10042, EC 1.14.13.244). Catalysed by phenol/toluene 2-monooxygenase (NADH) P3/A3: H7A72_00070; phenol/toluene 2-monooxygenase (NADH) P1/A1: H7A72_00060; phenol/toluene 2-monooxygenase (NADH) P2/A2: H7A72_00065; phenol/toluene 2-monooxygenase (NADH) P5/A5: H7A72_00080.
  Phenol => Catechol. Phenol + Oxygen + NADH + H+ <=> Catechol + NAD+ + H2O (R10043, EC 1.14.13.244). Catalysed by phenol/toluene 2-monooxygenase (NADH) P3/A3: H7A72_00070; phenol/toluene 2-monooxygenase (NADH) P1/A1: H7A72_00060; phenol/toluene 2-monooxygenase (NADH) P2/A2: H7A72_00065; phenol/toluene 2-monooxygenase (NADH) P5/A5: H7A72_00080.
  2,5-Dichloro-carboxymethylenebut-2-en-4-olide => 2,5-Dichloro-4-oxohex-2-enedioate. 2,5-Dichloro-carboxymethylenebut-2-en-4-olide + H2O <=> 2,5-Dichloro-4-oxohex-2-enedioate (R06835, EC 3.1.1.45). Catalysed by carboxymethylenebutenolidase: H7A72_14710.
  cis-2-Chloro-4-carboxymethylenebut-2-en-1,4-olide => 2-Chloromaleylacetate. cis-2-Chloro-4-carboxymethylenebut-2-en-1,4-olide + H2O <=> 2-Chloromaleylacetate (R05511, EC 3.1.1.45). Catalysed by carboxymethylenebutenolidase: H7A72_14710.
  trans-4-Carboxymethylenebut-2-en-4-olide => 2-Maleylacetate. trans-4-Carboxymethylenebut-2-en-4-olide + H2O <=> 2-Maleylacetate (R06838, EC 3.1.1.45). Catalysed by carboxymethylenebutenolidase: H7A72_14710.
  cis-4-Carboxymethylenebut-2-en-4-olide => 2-Maleylacetate. cis-4-Carboxymethylenebut-2-en-4-olide + H2O <=> 2-Maleylacetate (R03893, EC 3.1.1.45). Catalysed by carboxymethylenebutenolidase: H7A72_14710.
  Protoanemonin => cis-Acetylacrylate. Protoanemonin + H2O <=> cis-Acetylacrylate (R05510, EC 3.1.1.45). Catalysed by carboxymethylenebutenolidase: H7A72_14710.
  4-Chlorocatechol => 5-Chloro-2-hydroxymuconic semialdehyde. 4-Chlorocatechol + Oxygen <=> 5-Chloro-2-hydroxymuconic semialdehyde (R05406, EC 1.13.11.2). Catalysed by catechol 2,3-dioxygenase: H7A72_00040.
  2,3,5-Trichlorodienelactone => 2,3,5-Trichloromaleylacetate. 2,3,5-Trichlorodienelactone + H2O <=> 2,3,5-Trichloromaleylacetate (R09136, EC 3.1.1.45). Catalysed by carboxymethylenebutenolidase: H7A72_14710.
